Lysine biosynthesis in Paenibacillus oralis
Subsystem of 2490856.3 (emmamglass/ProbioticsAndWomensHealth), a genome-scale metabolic model of Paenibacillus oralis. It holds 17 reactions and 41 genes.
The model file names no subsystems; reactions are grouped by the subsystem or pathway that their identifiers have in BiGG, VMH, KEGG or MetaCyc, so a group may be only a fragment of its pathway.
The model names genes by KEGG entries, such as sgo:SGO_0459. These are probably homologs, not this organism's own genes.

reaction | equation | compartment | EC | gene rule | PMID
N-Succinyl-LL-2,6-diaminoheptanedioate amidohydrolase | N-Succinyl-L-2,6-diaminopimelate + H2O ⇌ LL-2,6-Diaminopimelate + Succinate | cytosol | 3.5.1.18 | sgo:SGO_0459 or pdu:PDUR_01445 or lacy:A4V08_35160 | -
DAPE | LL-2,6-Diaminopimelate ⇌ meso-2,6-Diaminopimelate | cytosol | 5.1.1.7 | plut:EI981_09305 | -
DAP-decarboxylase | H+ + meso-2,6-Diaminopimelate → CO2 + L-Lysine | cytosol | 4.1.1.20 | mdn:JT25_023180 or plen:EIM92_13855 | -
N6-(L-1,3-Dicarboxypropyl)-L-Lysine:Nad+ Oxidoreductase (L-Lysine-Forming) | Saccharopine + H2O + NAD ⇌ L-Lysine + NADH + 2-Oxoglutarate + H+ | cytosol | 1.5.1.7 | pyg:AWM70_19785 or buy:D8S85_00180 or pib:BBD41_21420 | -
2-Aminoadipic Aminotransferase | L-2-Aminoadipate + 2-Oxoglutarate ⇌ 2-Oxoadipate + L-Glutamate | cytosol | 2.6.1.39 | pasa:BAOM_4979 or mez:Mtc_2158 or cthd:CDO33_18285 or clb:Clo1100_2190 or ctm:Cabther_A1999 or plen:EIM92_20000 or sti:Sthe_2225 or mas:Mahau_2250 or dor:Desor_4581 or psor:RSJ16_02955 | -
Acetyl-L,L-diaminopimelate aminotransferase | N-acetyl-LL-2,6-diaminopimelate + 2-Oxoglutarate ⇌ L-2-Acetamido-6-oxopimelate + L-Glutamate | cytosol | 2.6.1.- | ppeo:ABE82_17550 or bfd:NCTC4823_00845 | -
N-Succinyl-L-2,6-Diaminoheptanedioate:2-Oxoglutarate Amino-Transferase | 2-Oxoglutarate + N-Succinyl-L-2,6-diaminopimelate ⇌ N-Succinyl-L-2-amino-6-oxopimelate + L-Glutamate | cytosol | 2.6.1.17 | plen:EIM92_06690 | -
Succinyl-Coa:2,3,4,5-Tetrahydropyridine-2,6-Dicarboxylate N-Succinyltransferase | H2O + Succinyl-CoA + tetrahydrodipicolinate ⇌ N-Succinyl-L-2-amino-6-oxopimelate + CoA | cytosol | 2.3.1.117 | - | -
Ll-Dap Aminotransferase | 2-Oxoglutarate + LL-2,6-Diaminopimelate → tetrahydrodipicolinate + H2O + L-Glutamate + H+ | cytosol | 2.6.1.83 | plw:D5F53_20445 or pasa:BAOM_2011 | -
(S)-2,3,4,5-tetrahydropyridine-2,6-dicarboxylate:NAD(P)+ oxidoreductase | NAD + tetrahydrodipicolinate ⇌ Dihydrodipicolinate + NADH + H+ | cytosol | 1.3.1.26 | plen:EIM92_14385 | -
(S)-2,3,4,5-tetrahydropyridine-2,6-dicarboxylate:NAD(P)+ oxidoreductase | NADP + tetrahydrodipicolinate ⇌ NADPH + H+ + Dihydrodipicolinate | cytosol | 1.3.1.26 | plen:EIM92_14385 | -
Homocitrate Synthase | H2O + Acetyl-CoA + 2-Oxoglutarate → Homocitrate + CoA + H+ | cytosol | 2.3.3.14, 4.1.3.21 | ppeo:ABE82_05165 | -
LysW-gamma-L-lysine carboxypeptidase | C-terminal-gamma-L-glutamyl-L-lysine group + H2O ⇌ C-terminal L-glutamo group(2-) + L-Lysine | cytosol | 3.5.1.ai | cth:Cthe_2568 | -
meso-2,6-diaminoheptanedioate:NADP+ oxidoreductase (deaminating) | H2O + NADP + meso-2,6-Diaminopimelate ⇌ L-2-Amino-6-oxopimelate + NADPH + NH3 + H+ | cytosol | 1.4.1.16 | plut:EI981_02905 | -
Udp-N-Acetylmuramoyl-L-Alanyl-D-Glutamate:(L)-Meso-2,6-Diaminoheptanedioate Gamma-Ligase (Adp-Forming) | ATP + meso-2,6-Diaminopimelate + UDP-N-acetylmuramoyl-L-alanyl-D-glutamate → UDP-N-acetylmuramoyl-L-alanyl-D-gamma-glutamyl-meso-2-6-diaminopimelate + ADP + Phosphate + H+ | cytosol | 6.3.2.13 | plen:EIM92_12565 | -
UDP-N-acetylmuramoyl-L-alanyl-D-glutamyl-meso-2,6-diaminopimeloyl-D-alanyl-D-alanine synthetase | Ala-Ala + UDP-N-acetylmuramoyl-L-alanyl-D-gamma-glutamyl-meso-2-6-diaminopimelate + ATP ⇌ UDP-N-acetylmuramoyl-L-alanyl-D-glutamyl-6-carboxy-L-lysyl-D-alanyl- D-alanine + ADP + Phosphate + H+ | cytosol | 6.3.2.10, 6.3.2.15 | spos:DV702_09960 or lgy:T479_09385 or slac:SKTS_14590 or halk:CUU95_12670 or dsf:UWK_01734 or mmc:Mmcs_4665 or hmo:HM1_1592 or psyo:PB01_01875 or lyb:C3943_19730 or plen:EIM92_12570 or lyz:DCE79_09165 | -
N6-Acetyl-LL-2,6-diaminoheptanedioate amidohydrolase | N-acetyl-LL-2,6-diaminopimelate + H2O ⇌ LL-2,6-Diaminopimelate + Acetate | cytosol | 3.5.1.47 | ble:BleG1_2410 | -